Cell wall organisation > lignin > monolignol biosynthesis > Cyt-P450 hydroxylase electron supply > NADPH:cytochrome P450 reductase (CPR)
Malus domestica, MapMan bin assignment (PLAZA 5.0)

Identifier: 21.6.1.10.1
Parent bin: Cell wall organisation > lignin > monolignol biosynthesis > Cyt-P450 hydroxylase electron supply

Genes assigned to this bin (4):
- MD15G1386100
- MD13G1253300
- MD16G1257600
- MD08G1199100
